Beta-ketoadipate pathway in Marinobacter subterrani

Class: Aromatic compound metabolism. Proteins placed by automatic annotation (unreviewed entries).

Sub-pathway: 5-oxo-4,5-dihydro-2-furylacetate from catechol
Step 1 of 3: catechol 1,2-dioxygenase (EC 1.13.11.1). Genes: Msub_20409 (A0A0J7J4T1)
  catechol + O2 = cis,cis-muconate + 2 H(+) [RHEA:23852]
Step 3 of 3: muconolactone Delta-isomerase (EC 5.3.3.4). Genes: Msub_20408 (A0A0J7J5I7)
  (S)-muconolactone = (4,5-dihydro-5-oxofuran-2-yl)-acetate [RHEA:12348]

Sub-pathway: acetyl-CoA and succinyl-CoA from 3-oxoadipate
Step 1 of 2: 3-oxoadipate CoA-transferase (EC 2.8.3.6). Genes: Msub_20404 (A0A0J7J4S5), Msub_20403 (A0A0J7J5I3), Msub_11776 (A0A0J7JAV3), Msub_11775 (A0A0J7JBU0)
  3-oxoadipate + succinyl-CoA = 3-oxoadipyl-CoA + succinate [RHEA:12048]
